IGLV4-3: predicted functional interactions
Reactome functional interaction network. Organism: Homo sapiens.

- IGLV4-3 has a predicted functional interaction (classifier score) with FCRL5 (0.89), IGHV1-18 (0.91), IGHV3-15 (0.91), IGHV3-21 (0.92), IGHV3-49 (0.89), IGHV3-73 (0.89), IGHV3-74 (0.91), IGHV4-28 (0.89), IGHV5-51 (0.91), IGKV1-27 (0.89), IGKV1-6 (0.91), IGKV1-8 (0.89), IGKV1-9 (0.91), IGKV1D-8 (0.91), IGKV2-24 (0.91), IGKV3D-11 (0.91), IGKV3D-15 (0.90).